Mycolic acid biosynthesis - Rossellomorea vietnamensis
KEGG pathway bvq00074
Organism: Rossellomorea vietnamensis (Prokaryotes > Bacteria > Bacilli > Rossellomorea)
The steps and any description are KEGG's general ones. This genome's genes are matched to them by orthology.
Class: Metabolism > Lipid metabolism

[Reactions]
* Malonyl-CoA + Acyl-carrier protein => Malonyl-[acyl-carrier protein]. Malonyl-CoA + Acyl-carrier protein <=> CoA + Malonyl-[acyl-carrier protein] (R01626, EC 2.3.1.39). Catalysed by [acyl-carrier-protein] S-malonyltransferase: fabD (FHE72_09640).
* Apo-[acyl-carrier protein] => Acyl-carrier protein. CoA + Apo-[acyl-carrier protein] <=> Adenosine 3',5'-bisphosphate + Acyl-carrier protein (R01625, EC 2.7.8.7). Catalysed by holo-[acyl-carrier protein] synthase: FHE72_01675.

[Other genes on the map]
* FHE72_01185: acyl carrier protein [K02078]
* acpP (FHE72_09650): acyl carrier protein [K02078]
